Phospholipid metabolism in Sandaracinus amylolyticus

Class: Lipid metabolism. Proteins placed by automatic annotation (unreviewed entries).

Member: acyl phosphate:glycerol-3-phosphate acyltransferase (EC 2.3.1.275). Genes: plsY (DB32_002707, A0A0F6W2G5)
  an acyl phosphate + sn-glycerol 3-phosphate = a 1-acyl-sn-glycero-3-phosphate + phosphate [RHEA:34075]
Member: phosphate acyltransferase (EC 2.3.1.274). Genes: plsX (DB32_008381, A0A0F6YMW9)
  a fatty acyl-[ACP] + phosphate = an acyl phosphate + holo-[ACP] [RHEA:42292]
